Organism: Ligilactobacillus araffinosus DSM 20653. Proteins placed by automatic annotation (unreviewed entries).

Sub-pathway: UDP-N-acetyl-alpha-D-glucosamine from N-acetyl-alpha-D-glucosamine 1-phosphate
Step 1 of 1: UDP-N-acetylglucosamine diphosphorylase (EC 2.7.7.23); glucosamine-1-phosphate N-acetyltransferase (EC 2.3.1.157). Genes: glmU (FC64_GL001393, A0A0R1ZB28)
  N-acetyl-alpha-D-glucosamine 1-phosphate + UTP + H(+) = UDP-N-acetyl-alpha-D-glucosamine + diphosphate [RHEA:13509]
  alpha-D-glucosamine 1-phosphate + acetyl-CoA = N-acetyl-alpha-D-glucosamine 1-phosphate + CoA + H(+) [RHEA:13725]

Pathway: UDP-N-acetyl-alpha-D-glucosamine biosynthesis (nucleotide-sugar biosynthesis) in Ligilactobacillus araffinosus DSM 20653.
